DNA replication - Streptococcus suivaginalis
KEGG pathway ssuv03030
Organism: Streptococcus suivaginalis (Prokaryotes > Bacteria > Bacilli > Streptococcus)
Projected from a reference pathway through KEGG orthologs, so not all of it need apply to this organism.
Only part of this genome's gene assignments is listed here.
Class: Genetic Information Processing > Replication and repair

[Genes]
ligA (PXH68_05660): DNA ligase (NAD+) [K01972; EC 6.5.1.2]
dnaB (PXH68_09660): replicative DNA helicase [K02314; EC 5.6.2.3]
dnaG (PXH68_03470): DNA primase [K02316; EC 2.7.7.101]
polA (PXH68_06515): DNA polymerase I [K02335; EC 2.7.7.7]
PXH68_03555: DNA polymerase III subunit alpha [K02337; EC 2.7.7.7]
dnaN (PXH68_00010): DNA polymerase III subunit beta [K02338; EC 2.7.7.7]
holA (PXH68_06130): DNA polymerase III subunit delta [K02340; EC 2.7.7.7]
dnaX (PXH68_02555): DNA polymerase III subunit gamma/tau [K02343; EC 2.7.7.7]
